Oxidative phosphorylation in Glycomyces buryatensis

Class: Energy metabolism. Proteins placed by automatic annotation (unreviewed entries).

Member: cytochrome-c oxidase (EC 7.1.1.9). Genes: ctaD (FAB82_06950, A0A4S8QHE3)
  4 Fe(II)-[cytochrome c] + O2 + 8 H(+)(in) = 4 Fe(III)-[cytochrome c] + 2 H2O + 4 H(+)(out) [RHEA:11436]
